Retinol metabolism in Equus caballus

Class: Cofactor metabolism. Proteins placed by automatic annotation (unreviewed entries).

Member: NADP-retinol dehydrogenase (EC 1.1.1.300). Genes: RDH10 (A0A3Q2H4D1)
  all-trans-retinol + NADP(+) = all-trans-retinal + NADPH + H(+) [RHEA:25033]
Member: hydroperoxy icosatetraenoate dehydratase (EC 4.2.1.152). Genes: A8WCD7
  all-trans-retinol + reduced [NADPH--hemoprotein reductase] + O2 = all-trans-retinal + oxidized [NADPH--hemoprotein reductase] + 2 H2O + H(+) [RHEA:42092]
  17beta-estradiol + reduced [NADPH--hemoprotein reductase] + O2 = 2-hydroxy-17beta-estradiol + oxidized [NADPH--hemoprotein reductase] + H2O + H(+) [RHEA:47212]
  estrone + reduced [NADPH--hemoprotein reductase] + O2 = 2-hydroxyestrone + oxidized [NADPH--hemoprotein reductase] + H2O + H(+) [RHEA:47208]
  estrone + reduced [NADPH--hemoprotein reductase] + O2 = 4-hydroxyestrone + oxidized [NADPH--hemoprotein reductase] + H2O + H(+) [RHEA:47292]
  17beta-estradiol + reduced [NADPH--hemoprotein reductase] + O2 = 4-hydroxy-17beta-estradiol + oxidized [NADPH--hemoprotein reductase] + H2O + H(+) [RHEA:47280]
  (5Z,8Z,11Z,14Z)-eicosatetraenoate + reduced [NADPH--hemoprotein reductase] + O2 = (14R,15S)-epoxy-(5Z,8Z,11Z)-eicosatrienoate + oxidized [NADPH--hemoprotein reductase] + H2O + H(+) [RHEA:49860]
  (4Z,7Z,10Z,13Z,16Z,19Z)-docosahexaenoate + reduced [NADPH--hemoprotein reductase] + O2 = (19R,20S)-epoxy-(4Z,7Z,10Z,13Z,16Z)-docosapentaenoate + oxidized [NADPH--hemoprotein reductase] + H2O + H(+) [RHEA:52120]
  all-trans-retinal + reduced [NADPH--hemoprotein reductase] + O2 = all-trans-retinoate + oxidized [NADPH--hemoprotein reductase] + H2O + 2 H(+) [RHEA:42088]
  (5S)-hydroperoxy-(6E,8Z,11Z,14Z)-eicosatetraenoate = 5-oxo-(6E,8Z,11Z,14Z)-eicosatetraenoate + H2O [RHEA:48632]
  (12S)-hydroperoxy-(5Z,8Z,10E,14Z)-eicosatetraenoate = 12-oxo-(5Z,8Z,10E,14Z)-eicosatetraenoate + H2O [RHEA:37947]
  (13S)-hydroperoxy-(9Z,11E)-octadecadienoate = 13-oxo-(9Z,11E)-octadecadienoate + H2O [RHEA:48716]
  (15S)-hydroperoxy-(5Z,8Z,11Z,13E)-eicosatetraenoate = 15-oxo-(5Z,8Z,11Z,13E)-eicosatetraenoate + H2O [RHEA:48636]
  (5Z,8Z,11Z,14Z,17Z)-eicosapentaenoate + reduced [NADPH--hemoprotein reductase] + O2 = (17R,18S)-epoxy-(5Z,8Z,11Z,14Z)-eicosatetraenoate + oxidized [NADPH--hemoprotein reductase] + H2O + H(+) [RHEA:39779]
  (5Z,8Z,11Z,14Z)-eicosatetraenoate + reduced [NADPH--hemoprotein reductase] + O2 = 19-hydroxy-(5Z,8Z,11Z,14Z)-eicosatetraenoate + oxidized [NADPH--hemoprotein reductase] + H2O + H(+) [RHEA:39759]
Member: hydroperoxy icosatetraenoate dehydratase (EC 4.2.1.152). Genes: CYP1A2 (F6RNE0)
  all-trans-retinol + reduced [NADPH--hemoprotein reductase] + O2 = all-trans-retinal + oxidized [NADPH--hemoprotein reductase] + 2 H2O + H(+) [RHEA:42092]
  17beta-estradiol + reduced [NADPH--hemoprotein reductase] + O2 = 2-hydroxy-17beta-estradiol + oxidized [NADPH--hemoprotein reductase] + H2O + H(+) [RHEA:47212]
  estrone + reduced [NADPH--hemoprotein reductase] + O2 = 2-hydroxyestrone + oxidized [NADPH--hemoprotein reductase] + H2O + H(+) [RHEA:47208]
  estrone + reduced [NADPH--hemoprotein reductase] + O2 = 4-hydroxyestrone + oxidized [NADPH--hemoprotein reductase] + H2O + H(+) [RHEA:47292]
  (5Z,8Z,11Z,14Z)-eicosatetraenoate + reduced [NADPH--hemoprotein reductase] + O2 = (14R,15S)-epoxy-(5Z,8Z,11Z)-eicosatrienoate + oxidized [NADPH--hemoprotein reductase] + H2O + H(+) [RHEA:49860]
  (4Z,7Z,10Z,13Z,16Z,19Z)-docosahexaenoate + reduced [NADPH--hemoprotein reductase] + O2 = (19R,20S)-epoxy-(4Z,7Z,10Z,13Z,16Z)-docosapentaenoate + oxidized [NADPH--hemoprotein reductase] + H2O + H(+) [RHEA:52120]
  17beta-estradiol + reduced [NADPH--hemoprotein reductase] + O2 = 4-hydroxy-17beta-estradiol + oxidized [NADPH--hemoprotein reductase] + H2O + H(+) [RHEA:47280]
  all-trans-retinal + reduced [NADPH--hemoprotein reductase] + O2 = all-trans-retinoate + oxidized [NADPH--hemoprotein reductase] + H2O + 2 H(+) [RHEA:42088]
  (5S)-hydroperoxy-(6E,8Z,11Z,14Z)-eicosatetraenoate = 5-oxo-(6E,8Z,11Z,14Z)-eicosatetraenoate + H2O [RHEA:48632]
  (12S)-hydroperoxy-(5Z,8Z,10E,14Z)-eicosatetraenoate = 12-oxo-(5Z,8Z,10E,14Z)-eicosatetraenoate + H2O [RHEA:37947]
  (15S)-hydroperoxy-(5Z,8Z,11Z,13E)-eicosatetraenoate = 15-oxo-(5Z,8Z,11Z,13E)-eicosatetraenoate + H2O [RHEA:48636]
  (13S)-hydroperoxy-(9Z,11E)-octadecadienoate = 13-oxo-(9Z,11E)-octadecadienoate + H2O [RHEA:48716]
  (5Z,8Z,11Z,14Z,17Z)-eicosapentaenoate + reduced [NADPH--hemoprotein reductase] + O2 = (17R,18S)-epoxy-(5Z,8Z,11Z,14Z)-eicosatetraenoate + oxidized [NADPH--hemoprotein reductase] + H2O + H(+) [RHEA:39779]
  (5Z,8Z,11Z,14Z)-eicosatetraenoate + reduced [NADPH--hemoprotein reductase] + O2 = 19-hydroxy-(5Z,8Z,11Z,14Z)-eicosatetraenoate + oxidized [NADPH--hemoprotein reductase] + H2O + H(+) [RHEA:39759]
Member: hydroperoxy icosatetraenoate dehydratase (EC 4.2.1.152). Genes: CYP1A1 (F7DTB1)
  all-trans-retinol + reduced [NADPH--hemoprotein reductase] + O2 = all-trans-retinal + oxidized [NADPH--hemoprotein reductase] + 2 H2O + H(+) [RHEA:42092]
  17beta-estradiol + reduced [NADPH--hemoprotein reductase] + O2 = 2-hydroxy-17beta-estradiol + oxidized [NADPH--hemoprotein reductase] + H2O + H(+) [RHEA:47212]
  estrone + reduced [NADPH--hemoprotein reductase] + O2 = 4-hydroxyestrone + oxidized [NADPH--hemoprotein reductase] + H2O + H(+) [RHEA:47292]
  estrone + reduced [NADPH--hemoprotein reductase] + O2 = 2-hydroxyestrone + oxidized [NADPH--hemoprotein reductase] + H2O + H(+) [RHEA:47208]
  17beta-estradiol + reduced [NADPH--hemoprotein reductase] + O2 = 4-hydroxy-17beta-estradiol + oxidized [NADPH--hemoprotein reductase] + H2O + H(+) [RHEA:47280]
  (4Z,7Z,10Z,13Z,16Z,19Z)-docosahexaenoate + reduced [NADPH--hemoprotein reductase] + O2 = (19R,20S)-epoxy-(4Z,7Z,10Z,13Z,16Z)-docosapentaenoate + oxidized [NADPH--hemoprotein reductase] + H2O + H(+) [RHEA:52120]
  (5Z,8Z,11Z,14Z)-eicosatetraenoate + reduced [NADPH--hemoprotein reductase] + O2 = (14R,15S)-epoxy-(5Z,8Z,11Z)-eicosatrienoate + oxidized [NADPH--hemoprotein reductase] + H2O + H(+) [RHEA:49860]
  all-trans-retinal + reduced [NADPH--hemoprotein reductase] + O2 = all-trans-retinoate + oxidized [NADPH--hemoprotein reductase] + H2O + 2 H(+) [RHEA:42088]
  (15S)-hydroperoxy-(5Z,8Z,11Z,13E)-eicosatetraenoate = 15-oxo-(5Z,8Z,11Z,13E)-eicosatetraenoate + H2O [RHEA:48636]
  (12S)-hydroperoxy-(5Z,8Z,10E,14Z)-eicosatetraenoate = 12-oxo-(5Z,8Z,10E,14Z)-eicosatetraenoate + H2O [RHEA:37947]
  (13S)-hydroperoxy-(9Z,11E)-octadecadienoate = 13-oxo-(9Z,11E)-octadecadienoate + H2O [RHEA:48716]
  (5S)-hydroperoxy-(6E,8Z,11Z,14Z)-eicosatetraenoate = 5-oxo-(6E,8Z,11Z,14Z)-eicosatetraenoate + H2O [RHEA:48632]
  (5Z,8Z,11Z,14Z,17Z)-eicosapentaenoate + reduced [NADPH--hemoprotein reductase] + O2 = (17R,18S)-epoxy-(5Z,8Z,11Z,14Z)-eicosatetraenoate + oxidized [NADPH--hemoprotein reductase] + H2O + H(+) [RHEA:39779]
  (5Z,8Z,11Z,14Z)-eicosatetraenoate + reduced [NADPH--hemoprotein reductase] + O2 = 19-hydroxy-(5Z,8Z,11Z,14Z)-eicosatetraenoate + oxidized [NADPH--hemoprotein reductase] + H2O + H(+) [RHEA:39759]
Member: hydroperoxy icosatetraenoate dehydratase (EC 4.2.1.152). Genes: CYP1A1 (A0A5F5PZJ9)
  all-trans-retinol + reduced [NADPH--hemoprotein reductase] + O2 = all-trans-retinal + oxidized [NADPH--hemoprotein reductase] + 2 H2O + H(+) [RHEA:42092]
  estrone + reduced [NADPH--hemoprotein reductase] + O2 = 4-hydroxyestrone + oxidized [NADPH--hemoprotein reductase] + H2O + H(+) [RHEA:47292]
  estrone + reduced [NADPH--hemoprotein reductase] + O2 = 2-hydroxyestrone + oxidized [NADPH--hemoprotein reductase] + H2O + H(+) [RHEA:47208]
  17beta-estradiol + reduced [NADPH--hemoprotein reductase] + O2 = 2-hydroxy-17beta-estradiol + oxidized [NADPH--hemoprotein reductase] + H2O + H(+) [RHEA:47212]
  17beta-estradiol + reduced [NADPH--hemoprotein reductase] + O2 = 4-hydroxy-17beta-estradiol + oxidized [NADPH--hemoprotein reductase] + H2O + H(+) [RHEA:47280]
  (4Z,7Z,10Z,13Z,16Z,19Z)-docosahexaenoate + reduced [NADPH--hemoprotein reductase] + O2 = (19R,20S)-epoxy-(4Z,7Z,10Z,13Z,16Z)-docosapentaenoate + oxidized [NADPH--hemoprotein reductase] + H2O + H(+) [RHEA:52120]
  (5Z,8Z,11Z,14Z)-eicosatetraenoate + reduced [NADPH--hemoprotein reductase] + O2 = (14R,15S)-epoxy-(5Z,8Z,11Z)-eicosatrienoate + oxidized [NADPH--hemoprotein reductase] + H2O + H(+) [RHEA:49860]
  all-trans-retinal + reduced [NADPH--hemoprotein reductase] + O2 = all-trans-retinoate + oxidized [NADPH--hemoprotein reductase] + H2O + 2 H(+) [RHEA:42088]
  (12S)-hydroperoxy-(5Z,8Z,10E,14Z)-eicosatetraenoate = 12-oxo-(5Z,8Z,10E,14Z)-eicosatetraenoate + H2O [RHEA:37947]
  (15S)-hydroperoxy-(5Z,8Z,11Z,13E)-eicosatetraenoate = 15-oxo-(5Z,8Z,11Z,13E)-eicosatetraenoate + H2O [RHEA:48636]
  (13S)-hydroperoxy-(9Z,11E)-octadecadienoate = 13-oxo-(9Z,11E)-octadecadienoate + H2O [RHEA:48716]
  (5S)-hydroperoxy-(6E,8Z,11Z,14Z)-eicosatetraenoate = 5-oxo-(6E,8Z,11Z,14Z)-eicosatetraenoate + H2O [RHEA:48632]
  (5Z,8Z,11Z,14Z,17Z)-eicosapentaenoate + reduced [NADPH--hemoprotein reductase] + O2 = (17R,18S)-epoxy-(5Z,8Z,11Z,14Z)-eicosatetraenoate + oxidized [NADPH--hemoprotein reductase] + H2O + H(+) [RHEA:39779]
  (5Z,8Z,11Z,14Z)-eicosatetraenoate + reduced [NADPH--hemoprotein reductase] + O2 = 19-hydroxy-(5Z,8Z,11Z,14Z)-eicosatetraenoate + oxidized [NADPH--hemoprotein reductase] + H2O + H(+) [RHEA:39759]
Other members. Genes: RDH10 (F7B6J0)
